A KEGG organism pathway
Organism: Microbulbifer variabilis (Prokaryotes > Bacteria > other Gammaproteobacteria > Microbulbifer)
Genes are placed on KEGG's reference pathway by orthology. The organism may not use every step.
Only part of this genome's gene assignments is listed here.

## Reaction sequence 1
1. L-Serine => O-Acetyl-L-serine. L-Serine + Acetyl-CoA <=> O-Acetyl-L-serine + CoA (R00586, EC 2.3.1.30). Catalysed by serine O-acetyltransferase: cysE (MJO52_01670), cysE (MJO52_16990).
2. O-Acetyl-L-serine + Hydrogen sulfide => L-Cysteine. O-Acetyl-L-serine + Hydrogen sulfide <=> L-Cysteine + Acetate (R00897, EC 2.5.1.47). Catalysed by cysteine synthase: cysK (MJO52_19945).

## Reaction sequence 2
1. Sulfate <=> Adenylyl sulfate. ATP + Sulfate <=> Diphosphate + Adenylyl sulfate (R00529, EC 2.7.7.4). Catalysed by sulfate adenylyltransferase: sat (MJO52_16060).
2. Adenylyl sulfate => 3'-Phosphoadenylyl sulfate. ATP + Adenylyl sulfate <=> ADP + 3'-Phosphoadenylyl sulfate (R00509, EC 2.7.1.25). Catalysed by adenylylsulfate kinase: cysC (MJO52_12540).
3. 3'-Phosphoadenylyl sulfate => Sulfite. Thioredoxin + 3'-Phosphoadenylyl sulfate <=> Thioredoxin disulfide + Sulfite + Adenosine 3',5'-bisphosphate (R02021, EC 1.8.4.8). Catalysed by phosphoadenosine phosphosulfate reductase: MJO52_00035.
4. Sulfite <=> Hydrogen sulfide. Hydrogen sulfide + 3 NADP+ + 3 H2O <=> Sulfite + 3 NADPH + 3 H+ (R00858, EC 1.8.1.2). Catalysed by sulfite reductase (NADPH) hemoprotein beta-component: MJO52_08915.

## Reaction sequence 3 (genes listed for only part of it)
1. S,S-Dimethyl-beta-propiothetin => 3-(Methylthio)propanoate. Reaction R10333.
2. 3-(Methylthio)propanoate => 3-(Methylthio)propanoyl-CoA. ATP + 3-(Methylthio)propanoate + CoA <=> AMP + Diphosphate + 3-(Methylthio)propanoyl-CoA (R10820, EC 6.2.1.44). Catalysed by 3-(methylthio)propionyl---CoA ligase: MJO52_03430.
3. 3-(Methylthio)propanoyl-CoA => 3-(Methylthio)acryloyl-CoA. 3-(Methylthio)propanoyl-CoA + Acceptor <=> 3-(Methylthio)acryloyl-CoA + Reduced acceptor (R11130, EC 1.3.99.41). Catalysed by 3-(methylsulfanyl)propanoyl-CoA dehydrogenase: MJO52_01895, MJO52_07645.
4. 3-(Methylthio)acryloyl-CoA => Methanethiol + Acetaldehyde. Reaction R10936.

## Further reactions
- 3'-Phosphoadenylyl sulfate => Adenylyl sulfate. 3'-Phosphoadenylyl sulfate + H2O <=> Adenylyl sulfate + Orthophosphate (R00508, EC 3.1.3.7). Catalysed by 3'(2'), 5'-bisphosphate nucleotidase: cysQ (MJO52_19940).
- Sulfite => Sulfate. Sulfite + Oxygen + H2O <=> Sulfate + Hydrogen peroxide (R00533, EC 1.8.3.1). Catalysed by sulfite oxidase: MJO52_10560.
- Thiosulfate => Sulfite. Thiosulfate + Cyanide ion <=> Sulfite + Thiocyanate (R01931, EC 2.8.1.1). Catalysed by thiosulfate/3-mercaptopyruvate sulfurtransferase: MJO52_01270, MJO52_09720.
- L-Homoserine => O-Succinyl-L-homoserine. Succinyl-CoA + L-Homoserine <=> CoA + O-Succinyl-L-homoserine (R01777, EC 2.3.1.46). Catalysed by homoserine O-acetyltransferase/O-succinyltransferase: MJO52_01070.

This pathway is Sulfur metabolism - Microbulbifer variabilis.
KEGG pathway mvb00920
Class: Metabolism > Energy metabolism

Sulfur is an essential element for life and the metabolism of organic sulfur compounds plays an important role in the global sulfur cycle. Sulfur occurs in various oxidation states ranging from +6 in sulfate to -2 in sulfide (H2S). Sulfate reduction can occur in both an energy consuming assimilatory pathway and an energy producing dissimilatory pathway. The assimilatory pathway, which is found in a wide range of organisms, produces reduced sulfur compounds for the biosynthesis of S-containing amino acids and does not lead to direct excretion of sulfide. In the dissimilatory pathway, which is restricted to obligatory anaerobic bacterial and archaeal lineages, sulfate (or sulfur) is the terminal electron acceptor of the respiratory chain producing large quantities of inorganic sulfide. Both pathways start from the activation of sulfate by reaction with ATP to form adenylyl sulfate (APS). In the assimilatory pathway APS is converted to 3'-phosphoadenylyl sulfate (PAPS) and then reduced to sulfite, and sulfite is further reduced to sulfide by the assimilatory sulfite reductase. In the dissimilatory pathway APS is directly reduced to sulfite, and sulfite is further reduced to sulfide by the dissimilatory sulfite reductase. The capacity for oxidation of sulfur is quite widespread among bacteria and archaea, comprising phototrophs and chemolithoautotrophs. The SOX (sulfur-oxidation) system is a well-known sulfur oxidation pathway and is found in both photosynthetic and non-photosynthetic sulfur-oxidizing bacteria. Green sulfur bacteria and purple sulfur bacteria carry out anoxygenic photosynthesis with reduced sulfur compounds such as sulfide and elemental sulfur, as well as thiosulfate (in some species with the SOX system), as the electron donor for photoautotrophic growth. In some chemolithoautotrophic sulfur oxidizers (such as Thiobacillus denitrificans), it has been suggested that dissimilatory sulfur reduction enzymes operate in the reverse direction, forming a sulfur oxidation pathway from sulfite to APS and then to sulfate.

## Modules complete in this genome
- Cysteine biosynthesis, serine => cysteine (M00021)
